L-isoleucine biosynthesis in Moraxella lacunata

Class: Amino-acid biosynthesis. Proteins placed by automatic annotation (unreviewed entries).

Sub-pathway: 2-oxobutanoate from L-threonine
Step 1 of 1: threonine ammonia-lyase (EC 4.3.1.19). Genes: ilvA (NCTC7911_00355, A0A1V4GSE9)
  L-threonine = 2-oxobutanoate + NH4(+) [RHEA:22108]

Sub-pathway: L-isoleucine from 2-oxobutanoate
Step 1 of 4: acetolactate synthase (EC 2.2.1.6). Genes: ilvH (NCTC7911_00463, A0A378QFQ3), ilvI (NCTC7911_00462, A0A378QIE5)
  2 pyruvate + H(+) = (2S)-2-acetolactate + CO2 [RHEA:25249]
Step 2 of 4: ketol-acid reductoisomerase (NADP(+)) (EC 1.1.1.86); ketol-acid reductoisomerase [NAD(P)(+)] (EC 1.1.1.383). Genes: ilvC (NCTC7911_00467, A0A378QEB2)
  (2R)-2,3-dihydroxy-3-methylbutanoate + NADP(+) = (2S)-2-acetolactate + NADPH + H(+) [RHEA:22068]
  (2R,3R)-2,3-dihydroxy-3-methylpentanoate + NADP(+) = (S)-2-ethyl-2-hydroxy-3-oxobutanoate + NADPH + H(+) [RHEA:13493]
Step 3 of 4: dihydroxy-acid dehydratase (EC 4.2.1.9). Genes: ilvD (NCTC7911_00842, A0A378QEX7)
  (2R)-2,3-dihydroxy-3-methylbutanoate = 3-methyl-2-oxobutanoate + H2O [RHEA:24809]
  (2R,3R)-2,3-dihydroxy-3-methylpentanoate = (S)-3-methyl-2-oxopentanoate + H2O [RHEA:27694]
Step 4 of 4: branched-chain-amino-acid transaminase (EC 2.6.1.42). Genes: ilvE (NCTC7911_00999, A0A1V4GM86)
  L-valine + 2-oxoglutarate = 3-methyl-2-oxobutanoate + L-glutamate [RHEA:24813]
  L-leucine + 2-oxoglutarate = 4-methyl-2-oxopentanoate + L-glutamate [RHEA:18321]
  L-isoleucine + 2-oxoglutarate = (S)-3-methyl-2-oxopentanoate + L-glutamate [RHEA:24801]
